Glycogen biosynthesis in Martelella radicis

Class: Glycan biosynthesis. Proteins placed by automatic annotation (unreviewed entries).

Member: glucose-1-phosphate adenylyltransferase (EC 2.7.7.27). Genes: glgC (GGR30_003959, A0A7W6KMN4)
  alpha-D-glucose 1-phosphate + ATP + H(+) = ADP-alpha-D-glucose + diphosphate [RHEA:12120]
Member: starch synthase (EC 2.4.1.21). Genes: glgA (GGR30_003960, A0A7W6KMM0)
  [(1->4)-alpha-D-glucosyl](n) + ADP-alpha-D-glucose = [(1->4)-alpha-D-glucosyl](n+1) + ADP + H(+) [RHEA:18189]
Other members. Genes: glgB (GGR30_003958, A0A7W6KMJ5)
